L-arabinose degradation via L-ribulose in Nocardiopsis metallicus

Class: Carbohydrate degradation. Proteins placed by automatic annotation (unreviewed entries).

Sub-pathway: D-xylulose 5-phosphate from L-arabinose (bacterial route)
Step 2 of 3: ribulokinase (EC 2.7.1.16). Genes: araB (HNR07_001045, A0A840WIL0)
  L-ribulose + ATP = L-ribulose 5-phosphate + ADP + H(+) [RHEA:22072]
  D-ribulose + ATP = D-ribulose 5-phosphate + ADP + H(+) [RHEA:17601]
